MapMan bin: Vesicle trafficking > post-Golgi trafficking > vesicle tethering > HOPS/CORVET tethering complexes > HOPS-specific component VPS39
Species: Oryza sativa Kitaake
Database: MapMan bin assignment (PLAZA 5.0)
Identifier: 22.3.4.9.5
Parent bin: Vesicle trafficking > post-Golgi trafficking > vesicle tethering > HOPS/CORVET tethering complexes

Genes assigned to this bin (1):
- OsKitaake03g314900
